EMBL GEMs Halodesulfovibrio aestuarii DSM 10141: Transport, Inner Membrane
Organism: Halodesulfovibrio aestuarii DSM 10141
108 reactions and 67 genes.
The model file names no subsystems; reactions are grouped by the subsystem or pathway that their identifiers have in BiGG, VMH, KEGG or MetaCyc, so a group may be only a fragment of its pathway.

- 1,2-Diacyl-sn-glycerol (dihexadec-9-enoyl, n-C16:1) [periplasm] -> 1,2-Diacyl-sn-glycerol (dihexadec-9-enoyl, n-C16:1) [cytosol]. 1,2 diacylglycerol transport via flipping (periplasm to cytoplasm, n-C16:1), no gene assigned.
- H+ [periplasm] + 4-Hydroxyphenylacetate [periplasm] -> H+ [cytosol] + 4-Hydroxyphenylacetate [cytosol]. 4 hydroxyphenylacetate transport in via proton symport periplasm, encoded by WP_051177052.1.
- Adenine [periplasm] + H+ [periplasm] <-> Adenine [cytosol] + H+ [cytosol]. Adenine transport via proton symport (reversible) (periplasm), encoded by WP_020000709.1.
- ATP [cytosol] + H2O [cytosol] + L-Alanine [periplasm] -> ADP [cytosol] + L-Alanine [cytosol] + H+ [cytosol] + Phosphate [cytosol]. L-alanine transport via ABC system (periplasm), encoded by (WP_019999804.1 and WP_020000014.1 and WP_020000016.1 and WP_020000017.1 and WP_027361328.1) or (WP_020000014.1 and WP_020000016.1 and WP_020000017.1 and WP_020000018.1 and WP_027361328.1).
- ATP [cytosol] + H2O [cytosol] + D-Alanyl-D-alanine [periplasm] -> ADP [cytosol] + D-Alanyl-D-alanine [cytosol] + H+ [cytosol] + Phosphate [cytosol]. D-alanyl-D-alanine (DalaDala) transport via ABC system (periplasm), encoded by (WP_020000251.1 and WP_027361193.1 and WP_027361512.1 and WP_027361769.1 and WP_027361992.1) or (WP_020000251.1 and WP_027361512.1 and WP_027361769.1 and WP_027361991.1 and WP_027361992.1).
- Arsenite [cytosol] + Sodium [periplasm] -> Sodium [cytosol] + Arsenite [periplasm]. Arsenite transporter via sodium antiport (periplasm), encoded by WP_020000882.1.
- L-Aspartate [periplasm] + H+ [periplasm] -> L-Aspartate [cytosol] + H+ [cytosol]. L-aspartate transport in via proton symport (periplasm), encoded by WP_019999480.1.
- H+ [periplasm] + Butanol [periplasm] <-> H+ [cytosol] + Butanol [cytosol]. Butanol transport via proton symport (periplasm), no gene assigned.
- ATP [cytosol] + H2O [cytosol] + Butanesulfonate [periplasm] -> ADP [cytosol] + Butanesulfonate [cytosol] + H+ [cytosol] + Phosphate [cytosol]. Butanesulfonate transport via ABC system (periplasm), no gene assigned.
- Butyrate (n-C4:0) [periplasm] + H+ [periplasm] <-> Butyrate (n-C4:0) [cytosol] + H+ [cytosol]. Butyrate transport via proton symport, reversible (periplasm), no gene assigned.
- ATP [cytosol] + H2O [cytosol] + Calcium [periplasm] -> ADP [cytosol] + Calcium [cytosol] + H+ [cytosol] + Phosphate [cytosol]. Calcium transport via ABC system (periplasm) (EC 3.6.3.8), encoded by WP_026364792.1 or WP_027361593.1.
- Cadmium [cytosol] + H+ [periplasm] + Potassium [periplasm] -> H+ [cytosol] + Potassium [cytosol] + Cadmium [periplasm]. Cadmium (Cd+2) transport out via proton antiport (periplasm), encoded by WP_020001145.1 and WP_027362159.1 and WP_051177299.1 and WP_081662961.1.
- ATP [cytosol] + H2O [cytosol] + Cys-Gly [periplasm] -> ADP [cytosol] + Cys-Gly [cytosol] + H+ [cytosol] + Phosphate [cytosol]. L-Cysteinylglycine (Cys-Gly) transport via ABC system (periplasm), encoded by (WP_020000251.1 and WP_027361193.1 and WP_027361512.1 and WP_027361769.1 and WP_027361992.1) or (WP_020000251.1 and WP_027361512.1 and WP_027361769.1 and WP_027361991.1 and WP_027361992.1).
- Choline [periplasm] + H+ [periplasm] -> Choline [cytosol] + H+ [cytosol]. Choline transport via proton symport (periplasm), encoded by WP_020000985.1.
- CO2 [periplasm] <-> CO2 [cytosol]. CO2 transporter via diffusion (periplasm), spontaneous (no gene).
- Co2+ [cytosol] + H+ [periplasm] + Potassium [periplasm] -> H+ [cytosol] + Potassium [cytosol] + Co2+ [periplasm]. Cobalt transport out via proton antiporter (periplasm), encoded by WP_020001145.1 and WP_027362159.1 and WP_051177299.1 and WP_081662961.1.
- ATP [cytosol] + H2O [cytosol] + L-Carnitine [periplasm] -> ADP [cytosol] + L-Carnitine [cytosol] + H+ [cytosol] + Phosphate [cytosol]. L-carnitine transport via ABC system (periplasm), encoded by WP_020000048.1 and WP_020000049.1 and WP_020000050.1.
- L-Carnitine [periplasm] + H+ [periplasm] <-> L-Carnitine [cytosol] + H+ [cytosol]. L-carnitine outward transport (H+ antiport), no gene assigned.
- ATP [cytosol] + H2O [cytosol] + D-Carnitine [periplasm] -> ADP [cytosol] + D-Carnitine [cytosol] + H+ [cytosol] + Phosphate [cytosol]. D-carnitine transport via ABC system (periplasm), encoded by WP_020000048.1 and WP_020000049.1 and WP_020000050.1.
- D-Carnitine [periplasm] + H+ [periplasm] <-> D-Carnitine [cytosol] + H+ [cytosol]. D-carnitine outward transport (H+ antiport), no gene assigned.
- ATP [cytosol] + H2O [cytosol] + Crotonobetaine [periplasm] -> ADP [cytosol] + Crotonobetaine [cytosol] + H+ [cytosol] + Phosphate [cytosol]. Crotonobetaine transport via ABC system (periplasm), encoded by WP_020000048.1 and WP_020000049.1 and WP_020000050.1.
- Crotonobetaine [periplasm] + H+ [periplasm] <-> Crotonobetaine [cytosol] + H+ [cytosol]. Cronobetaine outward transport (H+ antiport), no gene assigned.
- D-Alanine [periplasm] + H+ [periplasm] -> D-Alanine [cytosol] + H+ [cytosol]. D-alanine transport in via proton symport (periplasm), no gene assigned.
- Ethanol [periplasm] <-> Ethanol [cytosol]. Ethanol reversible transport via diffusion (periplasm), spontaneous (no gene).
- ATP [cytosol] + CoA [cytosol] + H+ [periplasm] + 3-Methylbutanoic acid [periplasm] -> AMP [cytosol] + H+ [cytosol] + Diphosphate [cytosol] + Isovaleryl-CoA [cytosol]. Fatty-acid--CoA ligase (isovalerate transport via vectoral Co-A coupling), no gene assigned.
- Fe2+ [cytosol] + H+ [periplasm] + Potassium [periplasm] -> H+ [cytosol] + Potassium [cytosol] + Fe2+ [periplasm]. Iron(II) transport out via antiport (periplasm), encoded by WP_020001145.1 and WP_027362159.1 and WP_051177299.1 and WP_081662961.1.
- ATP [cytosol] + H2O [cytosol] + Sn-Glycero-3-phosphocholine [periplasm] -> ADP [cytosol] + Sn-Glycero-3-phosphocholine [cytosol] + H+ [cytosol] + Phosphate [cytosol]. Sn-glycerol-3-phosphocholine transport via ABC system (periplasm), no gene assigned.
- ATP [cytosol] + H2O [cytosol] + Sn-Glycero-3-phosphoethanolamine [periplasm] -> ADP [cytosol] + Sn-Glycero-3-phosphoethanolamine [cytosol] + H+ [cytosol] + Phosphate [cytosol]. Sn-glycerol-3-phosphoethanolamine transport via ABC system (periplasm), no gene assigned.
- ATP [cytosol] + H2O [cytosol] + Glycerophosphoglycerol [periplasm] -> ADP [cytosol] + Glycerophosphoglycerol [cytosol] + H+ [cytosol] + Phosphate [cytosol]. Sn-glycerol-3-phosphoglycerol transport via ABC system (periplasm), no gene assigned.
- ATP [cytosol] + H2O [cytosol] + Sn-Glycero-3-phospho-1-inositol [periplasm] -> ADP [cytosol] + Sn-Glycero-3-phospho-1-inositol [cytosol] + H+ [cytosol] + Phosphate [cytosol]. Sn-glycerol-3-phosphoethanolamine transport via ABC system (periplasm), no gene assigned.
- ATP [cytosol] + H2O [cytosol] + Glycerophosphoserine [periplasm] -> ADP [cytosol] + Glycerophosphoserine [cytosol] + H+ [cytosol] + Phosphate [cytosol]. Sn-glycerol-3-phosphoserine transport via ABC system (periplasm), no gene assigned.
- ATP [cytosol] + H2O [cytosol] + L-Glutamine [periplasm] -> ADP [cytosol] + L-Glutamine [cytosol] + H+ [cytosol] + Phosphate [cytosol]. L-glutamine transport via ABC system (periplasm) (EC 3.6.3.21), encoded by (WP_019999309.1 and WP_027361794.1) or (WP_020001084.1 and WP_020001085.1 and WP_020001176.1) or (WP_020001084.1 and WP_020001085.1 and WP_026364727.1).
- L-Glutamate [periplasm] + H+ [periplasm] <-> L-Glutamate [cytosol] + H+ [cytosol]. L-glutamate transport via proton symport, reversible (periplasm), encoded by WP_019999480.1.
- Phosphate [cytosol] + Glycerol 3-phosphate [periplasm] -> Glycerol 3-phosphate [cytosol] + Phosphate [periplasm]. Glycerol-3-phosphate : phosphate antiporter (periplasm), encoded by WP_027361044.1.
- Glycolate [periplasm] + H+ [periplasm] <-> Glycolate [cytosol] + H+ [cytosol]. Glycolate transport via proton symport, reversible (periplasm), encoded by WP_027361938.1.
- Glycerol [cytosol] <-> Glycerol [periplasm]. Glycerol transport via channel (periplasm), spontaneous (no gene).
- Guanine [periplasm] + H+ [periplasm] -> Guanine [cytosol] + H+ [cytosol]. Guanine transport in via proton symport (periplasm), encoded by WP_020000709.1.
- H2O [periplasm] <-> H2O [cytosol]. H2O transport via diffusion (periplasm), spontaneous (no gene).
- H2 [periplasm] <-> H2 [cytosol]. Hydrogen transport diffusion (periplasm), spontaneous (no gene).
- ATP [cytosol] + H2O [cytosol] + L-Histidine [periplasm] -> ADP [cytosol] + H+ [cytosol] + L-Histidine [cytosol] + Phosphate [cytosol]. L-histidine transport via ABC system (periplasm) (EC 3.6.3.21), encoded by WP_019999309.1 and WP_027361794.1.
- H+ [periplasm] + Hypoxanthine [periplasm] -> H+ [cytosol] + Hypoxanthine [cytosol]. Hypoxanthine transport in via proton symport (periplasm), encoded by WP_020000709.1.
- ATP [cytosol] + H2O [cytosol] + L-Isoleucine [periplasm] -> ADP [cytosol] + H+ [cytosol] + L-Isoleucine [cytosol] + Phosphate [cytosol]. L-isoleucine transport via ABC system (periplasm), encoded by (WP_019999800.1 and WP_019999804.1 and WP_020000016.1 and WP_020000017.1 and WP_027361328.1) or (WP_019999804.1 and WP_020000014.1 and WP_020000016.1 and WP_020000017.1 and WP_027361328.1) or (WP_020000014.1 and WP_020000016.1 and WP_020000017.1 and WP_020000018.1 and WP_027361328.1).
- ATP [cytosol] + H2O [cytosol] + KDO(2)-lipid IV(A) [cytosol] -> ADP [cytosol] + H+ [cytosol] + Phosphate [cytosol] + KDO(2)-lipid IV(A) [periplasm]. KDO(2)-lipid IV A transport via ABC system (periplasm), encoded by WP_027360957.1 or WP_027362303.1.
- ATP [cytosol] + H2O [cytosol] + L-Leucine [periplasm] -> ADP [cytosol] + H+ [cytosol] + L-Leucine [cytosol] + Phosphate [cytosol]. L-leucine transport via ABC system (periplasm), encoded by (WP_019999804.1 and WP_020000016.1 and WP_020000017.1 and WP_027361328.1) or (WP_019999800.1 and WP_019999804.1 and WP_020000016.1 and WP_020000017.1 and WP_027361328.1) or (WP_019999804.1 and WP_020000014.1 and WP_020000016.1 and WP_020000017.1 and WP_027361328.1) or (WP_020000014.1 and WP_020000016.1 and WP_020000017.1 and WP_020000018.1 and WP_027361328.1).
- Methanol [periplasm] <-> Methanol [cytosol]. Methanol reversible transport via diffusion (periplasm), spontaneous (no gene).
- Nickel [cytosol] + H+ [periplasm] + Potassium [periplasm] -> H+ [cytosol] + Potassium [cytosol] + Nickel [periplasm]. Nickel transport out via antiport (periplasm), encoded by WP_020001145.1 and WP_027362159.1 and WP_051177299.1 and WP_081662961.1.
- H+ [periplasm] + Nitrate [periplasm] -> H+ [cytosol] + Nitrate [cytosol]. Nitrate transport in via proton symport (periplasm), no gene assigned.
- ATP [cytosol] + H2O [cytosol] + 1,2-didodecanoyl-sn-glycerol 3-phosphate [cytosol] -> ADP [cytosol] + H+ [cytosol] + Phosphate [cytosol] + 1,2-didodecanoyl-sn-glycerol 3-phosphate [periplasm]. Phosphatidate transport via ABC system (n-C12:0, periplasm), encoded by WP_027360957.1 or WP_027361930.1 or WP_027362303.1.
- ATP [cytosol] + H2O [cytosol] + 1,2-ditetradecanoyl-sn-glycerol 3-phosphate [cytosol] -> ADP [cytosol] + H+ [cytosol] + Phosphate [cytosol] + 1,2-ditetradecanoyl-sn-glycerol 3-phosphate [periplasm]. Phosphatidate transport via ABC system (n-C14:0, periplasm), encoded by WP_027360957.1 or WP_027361930.1 or WP_027362303.1.
- ATP [cytosol] + H2O [cytosol] + 1,2-ditetradec-7-enoyl-sn-glycerol 3-phosphate [cytosol] -> ADP [cytosol] + H+ [cytosol] + Phosphate [cytosol] + 1,2-ditetradec-7-enoyl-sn-glycerol 3-phosphate [periplasm]. Phosphatidate transport via ABC system (n-C14:1, periplasm), encoded by WP_027360957.1 or WP_027361930.1 or WP_027362303.1.
- ATP [cytosol] + H2O [cytosol] + 1,2-dihexadecanoyl-sn-glycerol 3-phosphate [cytosol] -> ADP [cytosol] + H+ [cytosol] + Phosphate [cytosol] + 1,2-dihexadecanoyl-sn-glycerol 3-phosphate [periplasm]. Phosphatidate transport via ABC system (n-C16:0, periplasm), encoded by WP_027360957.1 or WP_027361930.1 or WP_027362303.1.
- ATP [cytosol] + H2O [cytosol] + 1,2-dihexadec-9-enoyl-sn-glycerol 3-phosphate [cytosol] -> ADP [cytosol] + H+ [cytosol] + Phosphate [cytosol] + 1,2-dihexadec-9-enoyl-sn-glycerol 3-phosphate [periplasm]. Phosphatidate transport via ABC system (n-C16:1, periplasm), encoded by WP_027360957.1 or WP_027361930.1 or WP_027362303.1.
- ATP [cytosol] + H2O [cytosol] + 1,2-dioctadecanoyl-sn-glycerol 3-phosphate [cytosol] -> ADP [cytosol] + H+ [cytosol] + Phosphate [cytosol] + 1,2-dioctadecanoyl-sn-glycerol 3-phosphate [periplasm]. Phosphatidate transport via ABC system (n-C18:0, periplasm), encoded by WP_027360957.1 or WP_027361930.1 or WP_027362303.1.
- ATP [cytosol] + H2O [cytosol] + 1,2-dioctadec-11-enoyl-sn-glycerol 3-phosphate [cytosol] -> ADP [cytosol] + H+ [cytosol] + Phosphate [cytosol] + 1,2-dioctadec-11-enoyl-sn-glycerol 3-phosphate [periplasm]. Phosphatidate transport via ABC system (n-C18:1, periplasm), encoded by WP_027360957.1 or WP_027361930.1 or WP_027362303.1.
- ATP [cytosol] + H2O [cytosol] + Phosphatidylethanolamine (didodecanoyl, n-C12:0) [cytosol] -> ADP [cytosol] + H+ [cytosol] + Phosphate [cytosol] + Phosphatidylethanolamine (didodecanoyl, n-C12:0) [periplasm]. Phosphatidylethanolamine transport via ABC system (n-C12:0, periplasm), encoded by WP_019999214.1 or WP_027360957.1 or WP_027361930.1 or WP_027362303.1.
- ATP [cytosol] + H2O [cytosol] + Phosphatidylethanolamine (ditetradecanoyl, n-C14:0) [cytosol] -> ADP [cytosol] + H+ [cytosol] + Phosphate [cytosol] + Phosphatidylethanolamine (ditetradecanoyl, n-C14:0) [periplasm]. Phosphatidylethanolamine transport via ABC system (n-C14:0, periplasm), encoded by WP_027360957.1 or WP_027361930.1 or WP_027362303.1.
- ATP [cytosol] + H2O [cytosol] + Phosphatidylethanolamine (ditetradec-7-enoyl, n-C14:1) [cytosol] -> ADP [cytosol] + H+ [cytosol] + Phosphate [cytosol] + Phosphatidylethanolamine (ditetradec-7-enoyl, n-C14:1) [periplasm]. Phosphatidylethanolamine transport via ABC system (n-C14:1, periplasm), encoded by WP_027360957.1 or WP_027361930.1 or WP_027362303.1.
- ATP [cytosol] + H2O [cytosol] + Phosphatidylethanolamine (dihexadecanoyl, n-C16:0) [cytosol] -> ADP [cytosol] + H+ [cytosol] + Phosphate [cytosol] + Phosphatidylethanolamine (dihexadecanoyl, n-C16:0) [periplasm]. Phosphatidylethanolamine transport via ABC system (n-C16:0, periplasm), encoded by WP_019999214.1 or WP_027360957.1 or WP_027361930.1 or WP_027362303.1.
- ATP [cytosol] + H2O [cytosol] + Phosphatidylethanolamine (dihexadec-9enoyl, n-C16:1) [cytosol] -> ADP [cytosol] + H+ [cytosol] + Phosphate [cytosol] + Phosphatidylethanolamine (dihexadec-9enoyl, n-C16:1) [periplasm]. Phosphatidylethanolamine transport via ABC system (n-C16:1, periplasm), encoded by WP_019999214.1 or WP_027360957.1 or WP_027361930.1 or WP_027362303.1.
- ATP [cytosol] + H2O [cytosol] + Phosphatidylethanolamine (dioctadecanoyl, n-C18:0) [cytosol] -> ADP [cytosol] + H+ [cytosol] + Phosphate [cytosol] + Phosphatidylethanolamine (dioctadecanoyl, n-C18:0) [periplasm]. Phosphatidylethanolamine transport via ABC system (n-C18:0, periplasm), encoded by WP_019999214.1 or WP_027360957.1 or WP_027361930.1 or WP_027362303.1.
- ATP [cytosol] + H2O [cytosol] + Phosphatidylethanolamine (dioctadec-11-enoyl, n-C18:1) [cytosol] -> ADP [cytosol] + H+ [cytosol] + Phosphate [cytosol] + Phosphatidylethanolamine (dioctadec-11-enoyl, n-C18:1) [periplasm]. Phosphatidylethanolamine transport via ABC system (n-C18:1, periplasm), encoded by WP_019999214.1 or WP_027360957.1 or WP_027361930.1 or WP_027362303.1.
- ATP [cytosol] + H2O [cytosol] + Phosphatidylglycerol (didodecanoyl, n-C12:0) [cytosol] -> ADP [cytosol] + H+ [cytosol] + Phosphate [cytosol] + Phosphatidylglycerol (didodecanoyl, n-C12:0) [periplasm]. Phosphatidylglycerol transport via ABC system (n-C12:0, periplasm), encoded by WP_027360957.1 or WP_027361930.1 or WP_027362303.1.
- ATP [cytosol] + H2O [cytosol] + Phosphatidylglycerol (ditetradecanoyl, n-C14:0) [cytosol] -> ADP [cytosol] + H+ [cytosol] + Phosphate [cytosol] + Phosphatidylglycerol (ditetradecanoyl, n-C14:0) [periplasm]. Phosphatidylglycerol transport via ABC system (n-C14:0, periplasm), encoded by WP_027360957.1 or WP_027361930.1 or WP_027362303.1.
- ATP [cytosol] + H2O [cytosol] + Phosphatidylglycerol (ditetradec-7-enoyl, n-C14:1) [cytosol] -> ADP [cytosol] + H+ [cytosol] + Phosphate [cytosol] + Phosphatidylglycerol (ditetradec-7-enoyl, n-C14:1) [periplasm]. Phosphatidylglycerol transport via ABC system (n-C14:1, periplasm), encoded by WP_027360957.1 or WP_027361930.1 or WP_027362303.1.
- ATP [cytosol] + H2O [cytosol] + Phosphatidylglycerol (dihexadecanoyl, n-C16:0) [cytosol] -> ADP [cytosol] + H+ [cytosol] + Phosphate [cytosol] + Phosphatidylglycerol (dihexadecanoyl, n-C16:0) [periplasm]. Phosphatidylglycerol transport via ABC system (n-C16:0, periplasm), encoded by WP_027360957.1 or WP_027361930.1 or WP_027362303.1.
- ATP [cytosol] + H2O [cytosol] + Phosphatidylglycerol (dihexadec-9-enoyl, n-C16:1) [cytosol] -> ADP [cytosol] + H+ [cytosol] + Phosphate [cytosol] + Phosphatidylglycerol (dihexadec-9-enoyl, n-C16:1) [periplasm]. Phosphatidylglycerol transport via ABC system (n-C16:1, periplasm), encoded by WP_027360957.1 or WP_027361930.1 or WP_027362303.1.
- ATP [cytosol] + H2O [cytosol] + Phosphatidylglycerol (dioctadecanoyl, n-C18:0) [cytosol] -> ADP [cytosol] + H+ [cytosol] + Phosphate [cytosol] + Phosphatidylglycerol (dioctadecanoyl, n-C18:0) [periplasm]. Phosphatidylglycerol transport via ABC system (n-C18:0, periplasm), encoded by WP_027360957.1 or WP_027361930.1 or WP_027362303.1.
- ATP [cytosol] + H2O [cytosol] + Phosphatidylglycerol (dioctadec-11-enoyl, n-C18:1) [cytosol] -> ADP [cytosol] + H+ [cytosol] + Phosphate [cytosol] + Phosphatidylglycerol (dioctadec-11-enoyl, n-C18:1) [periplasm]. Phosphatidylglycerol transport via ABC system (n-C18:1, periplasm), encoded by WP_027360957.1 or WP_027361930.1 or WP_027362303.1.
- ATP [cytosol] + H2O [cytosol] + Phosphatidylglycerophosphate (didodecanoyl, n-C12:0) [cytosol] -> ADP [cytosol] + H+ [cytosol] + Phosphate [cytosol] + Phosphatidylglycerophosphate (didodecanoyl, n-C12:0) [periplasm]. Phosphatidylglycerophosphate transport via ABC system (n-C12:0, periplasm), encoded by WP_019999214.1 or WP_027360957.1 or WP_027361930.1 or WP_027362303.1.
- ATP [cytosol] + H2O [cytosol] + Phosphatidylglycerophosphate (ditetradecanoyl, n-C14:0) [cytosol] -> ADP [cytosol] + H+ [cytosol] + Phosphate [cytosol] + Phosphatidylglycerophosphate (ditetradecanoyl, n-C14:0) [periplasm]. Phosphatidylglycerophosphate transport via ABC system (n-C14:0, periplasm), encoded by WP_027360957.1 or WP_027361930.1 or WP_027362303.1.
- ATP [cytosol] + H2O [cytosol] + Phosphatidylglycerophosphate (ditetradec-7-enoyl, n-C14:1) [cytosol] -> ADP [cytosol] + H+ [cytosol] + Phosphate [cytosol] + Phosphatidylglycerophosphate (ditetradec-7-enoyl, n-C14:1) [periplasm]. Phosphatidylglycerophosphate transport via ABC system (n-C14:1, periplasm), encoded by WP_027360957.1 or WP_027361930.1 or WP_027362303.1.
- ATP [cytosol] + H2O [cytosol] + Phosphatidylglycerophosphate (dihexadecanoyl, n-C16:0) [cytosol] -> ADP [cytosol] + H+ [cytosol] + Phosphate [cytosol] + Phosphatidylglycerophosphate (dihexadecanoyl, n-C16:0) [periplasm]. Phosphatidylglycerophosphate transport via ABC system (n-C16:0, periplasm), encoded by WP_019999214.1 or WP_027360957.1 or WP_027361930.1 or WP_027362303.1.
- ATP [cytosol] + H2O [cytosol] + Phosphatidylglycerophosphate (dihexadec-9-enoyl, n-C16:1) [cytosol] -> ADP [cytosol] + H+ [cytosol] + Phosphate [cytosol] + Phosphatidylglycerophosphate (dihexadec-9-enoyl, n-C16:1) [periplasm]. Phosphatidylglycerophosphate transport via ABC system (n-C16:1, periplasm), encoded by WP_019999214.1 or WP_027360957.1 or WP_027361930.1 or WP_027362303.1.
- ATP [cytosol] + H2O [cytosol] + Phosphatidylglycerophosphate (dioctadecanoyl, n-C18:0) [cytosol] -> ADP [cytosol] + H+ [cytosol] + Phosphate [cytosol] + Phosphatidylglycerophosphate (dioctadecanoyl, n-C18:0) [periplasm]. Phosphatidylglycerophosphate transport via ABC system (n-C18:0, periplasm), encoded by WP_019999214.1 or WP_027360957.1 or WP_027361930.1 or WP_027362303.1.
- ATP [cytosol] + H2O [cytosol] + Phosphatidylglycerophosphate (dioctadec-11-enoyl, n-C18:1) [cytosol] -> ADP [cytosol] + H+ [cytosol] + Phosphate [cytosol] + Phosphatidylglycerophosphate (dioctadec-11-enoyl, n-C18:1) [periplasm]. Phosphatidylglycerophosphate transport via ABC system (n-C18:1, periplasm), encoded by WP_019999214.1 or WP_027360957.1 or WP_027361930.1 or WP_027362303.1.
- Sodium [periplasm] + (R)-Pantothenate [periplasm] -> Sodium [cytosol] + (R)-Pantothenate [cytosol]. Pantothenate sodium symporter (periplasm), encoded by WP_027361342.1.
- Sodium [periplasm] + Propionate (n-C3:0) [periplasm] -> Sodium [cytosol] + Propionate (n-C3:0) [cytosol]. Na+/Propionate symporter (periplasm), no gene assigned.
- ATP [cytosol] + H2O [cytosol] + L-Proline [periplasm] -> ADP [cytosol] + H+ [cytosol] + Phosphate [cytosol] + L-Proline [cytosol]. L-proline transport via ABC system (periplasm), encoded by WP_020000048.1 and WP_020000049.1 and WP_020000050.1.
- ATP [cytosol] + H2O [cytosol] + L-Prolinylglycine [periplasm] -> ADP [cytosol] + H+ [cytosol] + Phosphate [cytosol] + L-Prolinylglycine [cytosol]. L-Prolinylglycine (Pro-Gly) transport via ABC system (periplasm), encoded by (WP_020000251.1 and WP_027361193.1 and WP_027361512.1 and WP_027361769.1 and WP_027361992.1) or (WP_020000251.1 and WP_027361512.1 and WP_027361769.1 and WP_027361991.1 and WP_027361992.1).
- ATP [cytosol] + H2O [cytosol] + D-Ribose [periplasm] -> ADP [cytosol] + H+ [cytosol] + Phosphate [cytosol] + D-Ribose [cytosol]. D-ribose transport via ABC system (periplasm) (EC 3.6.3.17), encoded by WP_027361360.1 and WP_027361361.1 and WP_027361362.1 and WP_027361363.1.
- ATP [cytosol] + H2O [cytosol] + Salmochelin-S4 [cytosol] -> ADP [cytosol] + H+ [cytosol] + Phosphate [cytosol] + Salmochelin-S4 [periplasm]. Salmochelin S4 transport via ABC system periplasm, encoded by WP_027361930.1.
- Sodium [periplasm] + L-Serine [periplasm] -> Sodium [cytosol] + L-Serine [cytosol]. L-serine via sodium symport (periplasm), encoded by WP_020000660.1.
- Spermidine [cytosol] + H+ [periplasm] -> H+ [cytosol] + Spermidine [periplasm]. Spermidine transport out via proton antiport (periplasm), encoded by WP_027361184.1 and WP_051176936.1.
- D-tartrate [periplasm] <-> D-tartrate [cytosol]. D Tartrate facilitated transport periplasm, no gene assigned.
- Succinate [cytosol] + L-tartrate [periplasm] <-> L-tartrate [cytosol] + Succinate [periplasm]. Tartrate/succinate antiporter (periplasm), encoded by WP_020001880.1.
- ATP [cytosol] + H2O [cytosol] + L-Threonine [periplasm] -> ADP [cytosol] + H+ [cytosol] + Phosphate [cytosol] + L-Threonine [cytosol]. L-threonine transport via ABC system (periplasm), encoded by (WP_019999800.1 and WP_019999804.1 and WP_020000016.1 and WP_020000017.1 and WP_027361328.1) or (WP_019999804.1 and WP_020000014.1 and WP_020000016.1 and WP_020000017.1 and WP_027361328.1) or (WP_020000014.1 and WP_020000016.1 and WP_020000017.1 and WP_020000018.1 and WP_027361328.1).
- H+ [periplasm] + L-Threonine [periplasm] <-> H+ [cytosol] + L-Threonine [cytosol]. L-threonine reversible transport via proton symport (periplasm), no gene assigned.
- Sodium [periplasm] + L-Threonine [periplasm] -> Sodium [cytosol] + L-Threonine [cytosol]. L-threonine  via sodium symport (periplasm), encoded by WP_020000660.1.
- Toluene [periplasm] <-> Toluene [cytosol]. Toluene transport via diffusion, no gene assigned.
- H+ [periplasm] + L-Tyrosine [periplasm] <-> H+ [cytosol] + L-Tyrosine [cytosol]. L-tyrosine reversible transport via proton symport (periplasm), encoded by WP_027361603.1.
- ATP [cytosol] + H2O [cytosol] + L-Valine [periplasm] -> ADP [cytosol] + H+ [cytosol] + Phosphate [cytosol] + L-Valine [cytosol]. L-valine transport via ABC system (periplasm), encoded by (WP_019999800.1 and WP_019999804.1 and WP_020000016.1 and WP_020000017.1 and WP_027361328.1) or (WP_019999804.1 and WP_020000014.1 and WP_020000016.1 and WP_020000017.1 and WP_027361328.1) or (WP_020000014.1 and WP_020000016.1 and WP_020000017.1 and WP_020000018.1 and WP_027361328.1).
- Zinc [cytosol] + H+ [periplasm] + Potassium [periplasm] -> H+ [cytosol] + Potassium [cytosol] + Zinc [periplasm]. Zinc transport out via antiport (periplasm), encoded by WP_020001145.1 and WP_027362159.1 and WP_051177299.1 and WP_081662961.1.
- ATP [cytosol] + H2O [cytosol] + L-Arginine [periplasm] -> ADP [cytosol] + L-Arginine [cytosol] + H+ [cytosol] + Phosphate [cytosol]. L-arginine transport via ABC system (periplasm) (EC 3.6.3.21), encoded by WP_019999309.1 and WP_027361794.1.
- Agmatine [cytosol] + L-Arginine [periplasm] <-> L-Arginine [cytosol] + Agmatine [periplasm]. Arginine/agmatine antiport (periplasm), encoded by WP_027362208.1.
- L-Arginine [cytosol] + H+ [periplasm] -> H+ [cytosol] + L-Arginine [periplasm]. L-arginine transport out via proton antiport (cytoplasm to periplasm), encoded by WP_027361629.1.
- H+ [periplasm] + Arsenate [periplasm] <-> Arsenate [cytosol] + H+ [cytosol]. Arsenate reversible transport via symport (periplasm), no gene assigned.
- Arsenate [cytosol] + Sodium [periplasm] -> Sodium [cytosol] + Arsenate [periplasm]. Arsenate transporter via sodium antiport (periplasm), encoded by WP_020000882.1.
- 1,5-Diaminopentane [cytosol] + H+ [periplasm] + L-Lysine [periplasm] -> H+ [cytosol] + L-Lysine [cytosol] + 1,5-Diaminopentane [periplasm]. Lysine/Cadaverine antiporter (periplasm), encoded by WP_027362208.1.
- L-Lysine [cytosol] + H+ [periplasm] -> H+ [cytosol] + L-Lysine [periplasm]. L-lysine transport out via proton antiport (cytoplasm to periplasm), encoded by WP_027361517.1 or WP_027361629.1.
- ATP [cytosol] + H2O [cytosol] + L-Lysine [periplasm] -> ADP [cytosol] + H+ [cytosol] + L-Lysine [cytosol] + Phosphate [cytosol]. L-lysine transport via ABC system (periplasm) (EC 3.6.3.21), encoded by (WP_019999309.1 and WP_027361794.1) or (WP_019999144.1 and WP_019999145.1 and WP_019999146.1 and WP_019999339.1).
- ATP [cytosol] + H2O [cytosol] + L-Cysteine [periplasm] -> ADP [cytosol] + L-Cysteine [cytosol] + H+ [cytosol] + Phosphate [cytosol]. L-cysteine uptake via ABC system (periplasm) (EC 3.6.3.21), encoded by WP_019999143.1 and WP_019999145.1 and WP_020001177.1.
- L-Cysteine [cytosol] -> L-Cysteine [periplasm]. L-cysteine export via facilitated transport, encoded by WP_019999526.1 or WP_019999972.1 or WP_020000772.1.
- H+ [periplasm] + D Arabinose [periplasm] -> H+ [cytosol] + D Arabinose [cytosol]. D-arabinose transport via proton symport (periplasm), no gene assigned.
- H+ [periplasm] + D Arabinose [cytosol] -> H+ [cytosol] + D Arabinose [periplasm]. D-arabinose transport via proton antiport (periplasm), encoded by WP_026364720.1.
- ATP [cytosol] + Reduced glutathione [cytosol] + H2O [cytosol] -> ADP [cytosol] + H+ [cytosol] + Phosphate [cytosol] + Reduced glutathione [periplasm]. Glutathione export via ABC system (cytoplasm to periplasm), no gene assigned.
- ATP [cytosol] + H2O [cytosol] + Reduced glutathione [periplasm] -> ADP [cytosol] + Reduced glutathione [cytosol] + H+ [cytosol] + Phosphate [cytosol]. Reduced glutathione via ABC system (periplasm), encoded by (WP_020000251.1 and WP_020002270.1 and WP_027361512.1 and WP_027361991.1) or (WP_020000251.1 and WP_027361512.1 and WP_027361991.1 and WP_027361992.1).
- H+ [cytosol] + Indole [cytosol] -> H+ [periplasm] + Indole [periplasm]. Indole transport via proton symport, irreversible (periplasm), encoded by WP_027362064.1 or (WP_027362063.1 and WP_027362064.1) or (WP_027362063.1 and WP_051177088.1) or (WP_020000215.1 and WP_027362063.1 and WP_027362064.1).
- H+ [periplasm] + Indole [periplasm] <-> H+ [cytosol] + Indole [cytosol]. Indole transport via proton symport, reversible (periplasm), no gene assigned.